Signaling by MST1

Organism: Caenorhabditis elegans
Source: Reactome R-CEL-8852405; GO: hepatocyte growth factor receptor signaling pathway (GO:0048012)

Inferred computationally, by protein orthology, from the curated human pathway; names of forms and residue numbers follow that pathway's proteins.

PMID: 20545605, 12472665

Parent pathway: Signaling by Receptor Tyrosine Kinases

Steps in order:

Step 1: MST1 binds MST1R
Reaction: MST1R dimer [plasma membrane] + MST1 dimer [extracellular region] -> MST1 dimer:MST1R dimer [plasma membrane]
Where:
  MST1R dimer = complex of MST1R (25-304) (F11E6.8), MST1R (310-1400) (F11E6.8)
  MST1 dimer = complex of MST1(19-483) (T22A3.6), MST1(484-711) (T22A3.6)
  MST1 dimer:MST1R dimer = complex of MST1R dimer, MST1 dimer
PMID: 9202013, 20545605
Followed by: step 2

Step 2: MST1R dimer dimerises
Reaction: MST1 dimer:MST1R dimer + MST1R dimer -> MST1 dimer:2xMST1R dimer
Compartment: plasma membrane
Where:
  MST1 dimer:2xMST1R dimer = complex of MST1 dimer:MST1R dimer, 2 MST1R dimer
PMID: 25193665, 9657372
Followed by: step 3

Step 3: MST1R autophosphorylates
Reaction: 8 ATP [cytosol] + MST1 dimer:2xMST1R dimer [plasma membrane] -> 8 ADP [cytosol] + MST1 dimer:2x p-4Y-MST1R dimer [plasma membrane]
Catalyst: MST1 dimer:2xMST1R dimer [plasma membrane], transmembrane receptor protein tyrosine kinase activity (active unit: p-4Y-MST1R dimer) (EC 2.7.10.1)
Where:
  MST1 dimer:2x p-4Y-MST1R dimer = complex of 2 p-4Y-MST1R dimer, MST1 dimer
  p-4Y-MST1R dimer = complex of MST1R (25-304) (F11E6.8), p-Y1238,1239,1353,1360-MST1R (310-1400) (F11E6.8)
  p-Y1238,1239,1353,1360-MST1R (310-1400) (F11E6.8): with O4'-phospho-L-tyrosine at 1238, O4'-phospho-L-tyrosine at 1239, O4'-phospho-L-tyrosine at 1353, O4'-phospho-L-tyrosine at 1360
PMID: 15632155, 20726546

Participating genes (2): F11E6.8, T22A3.6